Phosphatidylglycerol biosynthesis in Vombatus ursinus

Class: Phospholipid metabolism. Proteins placed by automatic annotation (unreviewed entries).

Sub-pathway: phosphatidylglycerol from CDP-diacylglycerol
Step 1 of 2: CDP-diacylglycerol--glycerol-3-phosphate 1-phosphatidyltransferase (EC 2.7.8.5). Genes: PGS1 (A0A4X2KUA4)
  a CDP-1,2-diacyl-sn-glycerol + sn-glycerol 3-phosphate = a 1,2-diacyl-sn-glycero-3-phospho-(1'-sn-glycero-3'-phosphate) + CMP + H(+) [RHEA:12593]
